L-leucine biosynthesis in Pseudomonas knackmussii B13

Class: Amino-acid biosynthesis. Proteins placed by automatic annotation (unreviewed entries).

Sub-pathway: L-leucine from 3-methyl-2-oxobutanoate
Step 1 of 4: 2-isopropylmalate synthase (EC 2.3.3.13). Genes: leuA (PKB_1060, A0A024HBI6)
  3-methyl-2-oxobutanoate + acetyl-CoA + H2O = (2S)-2-isopropylmalate + CoA + H(+) [RHEA:21524]
Step 2 of 4: 3-isopropylmalate dehydratase (EC 4.2.1.33). Genes: leuC (PKB_3876, A0A024HJJ4), leuD (PKB_3875, A0A024HKN9)
  (2R,3S)-3-isopropylmalate = (2S)-2-isopropylmalate [RHEA:32287]
Step 3 of 4: 3-isopropylmalate dehydrogenase (EC 1.1.1.85). Genes: leub1 (PKB_3873, A0A024HL04)
  (2R,3S)-3-isopropylmalate + NAD(+) = 4-methyl-2-oxopentanoate + CO2 + NADH [RHEA:32271]
Step 4 of 4: branched-chain-amino-acid transaminase (EC 2.6.1.42). Genes: ilvE (PKB_5318, A0A024HNL7)
  L-leucine + 2-oxoglutarate = 4-methyl-2-oxopentanoate + L-glutamate [RHEA:18321]
  L-valine + 2-oxoglutarate = 3-methyl-2-oxobutanoate + L-glutamate [RHEA:24813]
  L-isoleucine + 2-oxoglutarate = (S)-3-methyl-2-oxopentanoate + L-glutamate [RHEA:24801]
